One subsystem of AGORA2 Helicobacter apodemus SCJK1, a genome-scale metabolic model of Helicobacter apodemus SCJK1, version 2.01: 3 reactions and 3 genes.
Reactions are grouped by the subsystem they have in other AGORA2 strains.

1. 6, 7-Dihydropteridine Reductase, EC 1.5.1.34
   6,7-dihydrobiopterin + H+ + NADH -> NAD+ + 5,6,7,8-tetrahydrobiopterin  (cytoplasm)
   Genes: CDV25_RS06720 or CDV25_RS01865
   MetaNetX MNXR97436

2. GTP Cyclohydrolase I, EC 3.5.4.16
   GTP + H2O -> 7,8-dihydroneopterin 3-triphosphate(4-) + Formate + H+  (cytoplasm)
   Genes: CDV25_RS02945
   Rhea 17476; KEGG R00424; MetaNetX MNXR100453

3. NADPH:6, 7-Dihydropteridine Oxidoreductase Ec:1.5.1.34
   6,7-dihydrobiopterin + H+ + NADPH -> NADP+ + 5,6,7,8-tetrahydrobiopterin  (cytoplasm)
   Genes: CDV25_RS06720 or CDV25_RS01865
   MetaNetX MNXR105334

Subsystem: Tetrahydrobiopterin metabolism